A KEGG organism pathway
Organism: Echinops telfairi (small Madagascar hedgehog) (Eukaryotes > Animals > Mammals > other Eutheria)
The steps and any description are KEGG's general ones. This genome's genes are matched to them by orthology.

Interactions and regulation (reference wiring, genes placed by orthology):
* Key: -> activation, -| inhibition, => induced expression, =| repressed expression, --- binding, -+- dissociation, ..> indirect effect, -/- lost interaction, ... state change.
* L-Leucine -| SESN2
* SESN2 -| MIOS group (MIOS, SEH1L, WDR24, WDR59, SEC13, 101645695 [WDR24])
* MIOS group -| DEPDC5/NPRL2/NPRL3
* DEPDC5/NPRL2/NPRL3 -| RRAGA
* RRAGA --- RRAGC/RRAGD
* L-Arginine -| CASTOR1
* CASTOR1 -| MIOS group
* CASTOR1 --- CASTOR2
* SLC7A5 --- SLC3A2
* AMP -> PRKAA1/PRKAA2
* PRKAA1/PRKAA2 -> the complex of TSC1/TSC2 + 101659385 [TBC1D7] (phosphorylation)
* PRKAA1/PRKAA2 -| MTOR (phosphorylation)
* the complex of TSC1/TSC2 + 101659385 [TBC1D7] -| RHEB
* RHEB -> MTOR
* MTOR --- MLST8; TELO2; RPTOR; TTI1
* MTOR -> CLIP1; GRB10; LPIN2/LPIN1/LPIN3; RPS6KB2/RPS6KB1 (phosphorylation)
* MTOR -| ULK1/ULK2; EIF4EBP1/101645648 [EIF4EBP1] (phosphorylation)
* TELO2 --- TTI1
* EIF4EBP1/101645648 [EIF4EBP1] -| EIF4E2 group (EIF4E2, EIF4E, EIF4E1B, 101647176 [EIF4E])
* RPS6KB2/RPS6KB1 -> EIF4B; RPS6/105979636 [RP-S6e] (phosphorylation)
* the complex of STK11 + STRADA/STRADB + CAB39/CAB39L -> PRKAA1/PRKAA2 (phosphorylation)
* SLC38A9 -> LAMTOR1 group (LAMTOR1, LAMTOR2, LAMTOR3, LAMTOR5)
* LAMTOR1 group -> the complex of RRAGA + RRAGC/RRAGD
* the complex of RRAGA + RRAGC/RRAGD -> MTOR
* ATP6V1A group (ATP6V1A, ATP6V1B2, ATP6V1B1, ATP6V1C1, ATP6V1C2, ATP6V1D, ATP6V1E2, ATP6V1E1, ATP6V1F, ATP6V1G1, ATP6V1G2, ATP6V1G3, ATP6V1H, 101655427 [ATPeV1F], 101638768 [ATPeV1G]) -> LAMTOR1 group
* FNIP1/FNIP2 --- FLCN
* the complex of FLCN + FNIP1/FNIP2 -> the complex of RRAGA + RRAGC/RRAGD
* SKP2 -| RRAGA (ubiquitination)
* RNF152 -| RRAGA (ubiquitination)
* WNT1 group (WNT1, WNT2, WNT2B, WNT3A, WNT3, WNT4, WNT5B, WNT5A, WNT6, WNT7A, WNT7B, WNT8B, WNT8A, WNT9B, WNT9A, WNT10B, WNT10A, WNT11, WNT16) -> the complex of FZD7 group (FZD7, FZD1, FZD2, FZD3, FZD4, FZD5, FZD6, FZD9, FZD10) + LRP6/LRP5
* the complex of FZD7 group + LRP6/LRP5 -> DVL2/DVL1/DVL3
* DVL2/DVL1/DVL3 -| GSK3B
* GSK3B -> the complex of TSC1/TSC2 + 101659385 [TBC1D7] (phosphorylation)
* TNF -> TNFRSF1A
* TNFRSF1A -> IKBKB
* IKBKB -| the complex of TSC1/TSC2 + 101659385 [TBC1D7] (phosphorylation)
* FZD7 group --- LRP6/LRP5
* DDIT4 -> the complex of TSC1/TSC2 + 101659385 [TBC1D7]
* DEPTOR -| MTOR
* MTOR --- RICTOR
* MTOR -> RHOA; PRKCA/PRKCB/PRKCG; SGK1 (phosphorylation)
* RICTOR --- MAPKAP1; PRR5L/PRR5
* IGF1/INS -> IGF1R/INSR
* IGF1R/INSR -> GRB2; IRS1
* GRB2 -> SOS2/SOS1
* SOS2/SOS1 -> HRAS group (HRAS, KRAS, NRAS, 101649328 [NRAS])
* HRAS group -> BRAF/RAF1
* BRAF/RAF1 -> MAP2K1/MAP2K2 (phosphorylation)
* MAP2K1/MAP2K2 -> MAPK3/MAPK1 (phosphorylation)
* MAPK3/MAPK1 -> RPS6KA3 group (RPS6KA3, RPS6KA2, RPS6KA6, RPS6KA1) (phosphorylation)
* MAPK3/MAPK1 -| the complex of TSC1/TSC2 + 101659385 [TBC1D7] (phosphorylation)
* RPS6KA3 group -| the complex of TSC1/TSC2 + 101659385 [TBC1D7] (phosphorylation)
* IRS1 -> PIK3CD group (PIK3CD, PIK3CA, PIK3CB, PIK3R1, PIK3R2, 101657368 [PIK3R1_2_3]) (phosphorylation)
* PIK3CD group -> Phosphatidylinositol-3,4,5-trisphosphate
* PIK3CD group -> MTOR (phosphorylation)
* Phosphatidylinositol-3,4,5-trisphosphate -> PDPK1
* PDPK1 -> AKT2/AKT1/AKT3 (phosphorylation)
* AKT2/AKT1/AKT3 -> CHUK
* AKT2/AKT1/AKT3 -| AKT1S1; the complex of TSC1/TSC2 + 101659385 [TBC1D7] (phosphorylation)
* AKT1S1 -| RPTOR; MTOR
* CHUK -> MTOR (phosphorylation)
* GRB10 -| IGF1R/INSR
* RPS6KB2/RPS6KB1 -| IRS1 (phosphorylation)

Genes:
* WNT2 (101651785): protein Wnt-2 [K00182]
* WNT2B (101660424): protein Wnt-2b isoform X2 [K00182]
* WNT3A (101638407): protein Wnt-3a [K00312]
* WNT3 (101653676): proto-oncogene Wnt-3 [K00312]
* WNT4 (101647219): protein Wnt-4 [K00408]
* WNT5B (101658376): protein Wnt-5b [K00444]
* WNT5A (101663396): protein Wnt-5a isoform X1 [K00444]
* WNT6 (101661610): protein Wnt-6 [K00445]
* WNT7A (101651048): protein Wnt-7a [K00572]
* WNT7B (101656448): protein Wnt-7b [K00572]
* WNT8B (101637931): protein Wnt-8b [K00714]
* WNT8A (101644829): protein Wnt-8a [K00714]
* PIK3CD (101640675): phosphatidylinositol 4,5-bisphosphate 3-kinase catalytic subunit delta isoform [K00922; EC 2.7.1.153]
* PIK3CA (101641853): phosphatidylinositol 4,5-bisphosphate 3-kinase catalytic subunit alpha isoform [K00922; EC 2.7.1.153]
* PIK3CB (101654217): phosphatidylinositol 4,5-bisphosphate 3-kinase catalytic subunit beta isoform [K00922; EC 2.7.1.153]
* WNT9B (101653050): protein Wnt-9b [K01064]
* WNT9A (101664591): protein Wnt-9a [K01064]
* WNT10B (101648596): protein Wnt-10b [K01357]
* WNT10A (101662542): protein Wnt-10a [K01357]
* WNT11 (101642476): protein Wnt-11 [K01384]
* WNT16 (101653677): protein Wnt-16 [K01558]
* ATP6V1H (101660096): V-type proton ATPase subunit H isoform X1 [K02144]
* ATP6V1A (101649727): V-type proton ATPase catalytic subunit A [K02145; EC 7.1.2.2]
* ATP6V1B2 (101646801): V-type proton ATPase subunit B, brain isoform [K02147]
* ATP6V1B1 (101654319): LOW QUALITY PROTEIN: V-type proton ATPase subunit B, kidney isoform [K02147]
* ATP6V1C1 (101640424): V-type proton ATPase subunit C 1 [K02148]
* ATP6V1C2 (101645441): V-type proton ATPase subunit C 2 isoform X3 [K02148]
* ATP6V1D (101648922): V-type proton ATPase subunit D [K02149]
* ATP6V1E2 (101645375): V-type proton ATPase subunit E 2 isoform X1 [K02150]
* ATP6V1E1 (101655573): V-type proton ATPase subunit E 1 [K02150]
* 101655427: V-type proton ATPase subunit F-like [K02151]
* ATP6V1F (101663630): V-type proton ATPase subunit F [K02151]
* 101638768: V-type proton ATPase subunit G 1-like [K02152]
* ATP6V1G1 (101645980): V-type proton ATPase subunit G 1 [K02152]
* ATP6V1G2 (101653266): V-type proton ATPase subunit G 2 [K02152]
* ATP6V1G3 (101655832): V-type proton ATPase subunit G 3 [K02152]
* FZD2 (101643509): frizzled-2 [K02235]
* FZD3 (101664566): frizzled-3 [K02329]
* DVL2 (101646191): segment polarity protein dishevelled homolog DVL-2 [K02353]
* DVL1 (101652831): segment polarity protein dishevelled homolog DVL-1 isoform X2 [K02353]
* DVL3 (101659671): segment polarity protein dishevelled homolog DVL-3 isoform X2 [K02353]
* FZD4 (101657948): frizzled-4 [K02354]
* FZD5 (101647407): frizzled-5 [K02375]
* FZD6 (101639796): frizzled-6 isoform X1 [K02376]
* FZD7 (101640257): frizzled-7 [K02432]
* FZD1 (101643067): frizzled-1 [K02432]
* PIK3R1 (101655654): phosphatidylinositol 3-kinase regulatory subunit alpha isoform X1 [K02649]
* 101657368: phosphoinositide-3-kinase regulatory subunit alpha/beta/delta [K02649]
* PIK3R2 (101659995): phosphatidylinositol 3-kinase regulatory subunit beta [K02649]
* PRKCA (101638289): protein kinase C alpha type [K02677; EC 2.7.11.13]
* HRAS (101663997): GTPase HRas isoform X1 [K02833]
* FZD9 (101650133): frizzled-9 [K02842]
* FZD10 (101652101): frizzled-10 [K02842]
* RPS6 (101649610): 40S ribosomal protein S6 [K02991]
* 105979636: 40S ribosomal protein S6-like [K02991]
* LRP6 (101638974): low-density lipoprotein receptor-related protein 6 [K03068]
* LRP5 (101653088): low-density lipoprotein receptor-related protein 5 [K03068]
* GSK3B (101657537): glycogen synthase kinase-3 beta isoform X1 [K03083; EC 2.7.11.26]
* SOS2 (101646109): son of sevenless homolog 2 [K03099]
* SOS1 (101649001): son of sevenless homolog 1 isoform X1 [K03099]
* TNF (101654642): tumor necrosis factor [K03156]
* TNFRSF1A (101657422): tumor necrosis factor receptor superfamily member 1A [K03158]
* WNT1 (101648285): proto-oncogene Wnt-1 [K03209]
* EIF4B (101661542): eukaryotic translation initiation factor 4B [K03258]
* 101647176: eukaryotic translation initiation factor 4E-like [K03259]
* EIF4E2 (101654271): eukaryotic translation initiation factor 4E type 2 [K03259]
* EIF4E (101658252): eukaryotic translation initiation factor 4E [K03259]
* EIF4E1B (101658728): eukaryotic translation initiation factor 4E type 1B isoform X2 [K03259]
* SKP2 (101646103): S-phase kinase-associated protein 2 [K03875]
* GRB2 (101660259): growth factor receptor-bound protein 2 isoform X1 [K04364]
* BRAF (101657046): serine/threonine-protein kinase B-raf isoform X3 [K04365; EC 2.7.11.1]
* RAF1 (101656360): RAF proto-oncogene serine/threonine-protein kinase isoform X3 [K04366; EC 2.7.11.1]
* MAP2K1 (101650474): dual specificity mitogen-activated protein kinase kinase 1 [K04368; EC 2.7.12.2]
* MAP2K2 (101643986): dual specificity mitogen-activated protein kinase kinase 2 [K04369; EC 2.7.12.2]
* LAMTOR3 (101638772): ragulator complex protein LAMTOR3 [K04370]
* MAPK3 (101648971): mitogen-activated protein kinase 3 [K04371; EC 2.7.11.24]
* MAPK1 (101661786): mitogen-activated protein kinase 1 [K04371; EC 2.7.11.24]
* RPS6KA3 (101648994): ribosomal protein S6 kinase alpha-3 isoform X1 [K04373; EC 2.7.11.1]
* RPS6KA2 (101652067): ribosomal protein S6 kinase alpha-2 isoform X1 [K04373; EC 2.7.11.1]
* RPS6KA6 (101655079): ribosomal protein S6 kinase alpha-6 [K04373; EC 2.7.11.1]
* RPS6KA1 (101659525): ribosomal protein S6 kinase alpha-1 [K04373; EC 2.7.11.1]
* AKT2 (101643102): RAC-beta serine/threonine-protein kinase [K04456; EC 2.7.11.1]
* AKT1 (101649881): RAC-alpha serine/threonine-protein kinase [K04456; EC 2.7.11.1]
* AKT3 (101655315): RAC-gamma serine/threonine-protein kinase isoform X1 [K04456; EC 2.7.11.1]
* CHUK (101649582): inhibitor of nuclear factor kappa-B kinase subunit alpha [K04467; EC 2.7.11.10]
* RHOA (101662299): transforming protein RhoA [K04513]
* INS (101641705): insulin [K04526]
* INSR (101657077): insulin receptor [K04527; EC 2.7.10.1]
* RPS6KB2 (101652873): ribosomal protein S6 kinase beta-2 [K04688; EC 2.7.11.1]
* RPS6KB1 (101653358): ribosomal protein S6 kinase beta-1 isoform X1 [K04688; EC 2.7.11.1]
* IGF1R (101643319): insulin-like growth factor 1 receptor [K05087; EC 2.7.10.1]
* IGF1 (101644114): insulin-like growth factor I isoform X2 [K05459]
* PDPK1 (101661509): 3-phosphoinositide-dependent protein kinase 1 [K06276; EC 2.7.11.1]
* SLC3A2 (101653913): 4F2 cell-surface antigen heavy chain [K06519]
* PRKAA1 (101642508): 5'-AMP-activated protein kinase catalytic subunit alpha-1 isoform X2 [K07198; EC 2.7.11.31]
* PRKAA2 (101659697): 5'-AMP-activated protein kinase catalytic subunit alpha-2 [K07198; EC 2.7.11.31]
* MTOR (101664135): serine/threonine-protein kinase mTOR isoform X1 [K07203; EC 2.7.11.1]
* RPTOR (101649939): regulatory-associated protein of mTOR [K07204]
* 101645648: eukaryotic translation initiation factor 4E-binding protein 1-like [K07205]
* EIF4EBP1 (101651127): eukaryotic translation initiation factor 4E-binding protein 1 [K07205]
* TSC1 (101654757): hamartin isoform X2 [K07206]
* TSC2 (101663717): tuberin isoform X1 [K07207]
* RHEB (101648247): GTP-binding protein Rheb [K07208]
* IKBKB (101657011): inhibitor of nuclear factor kappa-B kinase subunit beta [K07209; EC 2.7.11.10]
* STK11 (101642015): serine/threonine-protein kinase STK11 isoform X1 [K07298; EC 2.7.11.1]
* KRAS (101639926): GTPase KRas isoform X3 [K07827]
* 101649328: GTPase NRas-like [K07828]
* NRAS (101653520): GTPase NRas [K07828]
* MLST8 (101660153): target of rapamycin complex subunit LST8 [K08266]
* RICTOR (101658102): rapamycin-insensitive companion of mTOR [K08267]
* ULK2 (101654162): serine/threonine-protein kinase ULK2 [K08269; EC 2.7.11.1]
* DDIT4 (101638668): DNA damage-inducible transcript 4 protein [K08270]
* STRADA (101657622): STE20-related kinase adapter protein alpha isoform X1 [K08271]
* CAB39 (101654486): calcium-binding protein 39 [K08272]
* CAB39L (101658291): calcium-binding protein 39-like [K08272]
* FLCN (101641559): folliculin [K09594]
* CLIP1 (101663736): CAP-Gly domain-containing linker protein 1 isoform X1 [K10421]
* TELO2 (101658348): telomere length regulation protein TEL2 homolog isoform X1 [K11137]
* SGK1 (101654490): serine/threonine-protein kinase Sgk1 isoform X1 [K13302; EC 2.7.11.1]
* SLC7A5 (101660360): solute carrier family 7 (L-type amino acid transporter), member 5 [K13780]
* SEC13 (101638996): protein SEC13 homolog isoform X1 [K14004]
* SEH1L (101646677): nucleoporin SEH1 [K14299]
* SLC38A9 (101647728): solute carrier family 38 (sodium-coupled neutral amino acid transporter), member 9 [K14995]
* RNF152 (101659102): E3 ubiquitin-protein ligase RNF152 [K15705; EC 2.3.2.27]
* LPIN2 (101638265): phosphatidate phosphatase LPIN2 isoform X2 [K15728; EC 3.1.3.4]
* LPIN1 (101647462): phosphatidate phosphatase LPIN1 isoform X1 [K15728; EC 3.1.3.4]
* LPIN3 (101651621): phosphatidate phosphatase LPIN3 [K15728; EC 3.1.3.4]
* IRS1 (101650216): insulin receptor substrate 1 [K16172]
* AKT1S1 (101659227): proline-rich AKT1 substrate 1 [K16184]
* RRAGA (101642983): Ras-related GTP-binding protein A/B [K16185]
* RRAGC (101644139): Ras-related GTP-binding protein C/D [K16186]
* RRAGD (101652552): Ras-related GTP-binding protein C/D [K16186]
* LAMTOR5 (101640441): ragulator complex protein LAMTOR5 [K16344]
* STRADB (101638673): STE20-related kinase adapter protein beta [K17532]
* PRKCB (101657103): protein kinase C beta type [K19662; EC 2.7.11.13]
* PRKCG (101651846): protein kinase C gamma type [K19663; EC 2.7.11.13]
* GRB10 (101660567): growth factor receptor-bound protein 10 [K20064]
* SESN2 (101651465): sestrin-2 [K20394]
* 101659385: TBC1 domain family member 7 [K20396]
* LAMTOR1 (101656082): ragulator complex protein LAMTOR1 [K20397]
* LAMTOR2 (101643244): ragulator complex protein LAMTOR2 [K20398]
* FNIP1 (101658404): folliculin-interacting protein 1 [K20400]
* FNIP2 (101651286): folliculin-interacting protein 2 [K20401]
* DEPTOR (101659991): DEP domain-containing mTOR-interacting protein [K20402]
* TTI1 (101646000): TELO2-interacting protein 1 homolog isoform X2 [K20403]
* DEPDC5 (101657905): SEA/GATOR complex protein SEA1/DEPDC5 [K20404]
* NPRL2 (101643771): nitrogen permease regulator 2 [K20405]
* NPRL3 (101645634): nitrogen permease regulator 3 [K20406]
* MIOS (101653230): SEA/GATOR complex protein SEA4/MIOS [K20407]
* 101645695: SEA/GATOR complex protein SEA2/WDR24 [K20408]
* WDR24 (101650235): SEA/GATOR complex protein SEA2/WDR24 [K20408]
* WDR59 (101651161): SEA/GATOR complex protein SEA3/WDR59 [K20409]
* MAPKAP1 (101650796): target of rapamycin complex 2 subunit MAPKAP1/AVO1 [K20410]
* PRR5L (101658487): proline-rich protein 5 [K20411]
* PRR5 (101659495): proline-rich protein 5 [K20411]
* ULK1 (101648588): serine/threonine-protein kinase ULK1 [K21357; EC 2.7.11.1]
* CASTOR1 (101638036): cytosolic arginine sensor for mTORC1 subunit 1 [K23080]
* CASTOR2 (101655443): cytosolic arginine sensor for mTORC1 subunit 2 [K23081]

The pathway described above: mTOR signaling pathway - Echinops telfairi (small Madagascar hedgehog)
KEGG pathway etf04150
Class: Environmental Information Processing > Signal transduction

The mammalian (mechanistic) target of rapamycin (mTOR) is a highly conserved serine/threonine protein kinase, which exists in two complexes termed mTOR complex 1 (mTORC1) and 2 (mTORC2). mTORC1 contains mTOR, Raptor, PRAS40, Deptor, mLST8, Tel2 and Tti1. mTORC1 is activated by the presence of growth factors, amino acids, energy status, stress and oxygen levels to regulate several biological processes, including lipid metabolism, autophagy, protein synthesis and ribosome biogenesis. On the other hand, mTORC2, which consists of mTOR, mSin1, Rictor, Protor, Deptor, mLST8, Tel2 and Tti1, responds to growth factors and controls cytoskeletal organization, metabolism and survival.
